# Taurine and hypotaurine metabolism - Ornithinimicrobium cryptoxanthini
KEGG pathway ocp00430
Organism: Ornithinimicrobium cryptoxanthini (Prokaryotes > Bacteria > Actinomycetota > Ornithinimicrobium)
The steps and any description are KEGG's general ones. This genome's genes are matched to them by orthology.
Class: Metabolism > Metabolism of other amino acids

Phosphate acetyltransferase-acetate kinase pathway, acetyl-CoA => acetate (module M00579, complete in this genome):
Step 1: Acetyl-CoA <=> Acetyl phosphate. Acetyl-CoA + Orthophosphate <=> CoA + Acetyl phosphate (R00230, EC 2.3.1.8). Catalysed by phosphate acetyltransferase: pta (NF557_07725).
Step 2: Acetyl phosphate <=> Acetate. ATP + Acetate <=> ADP + Acetyl phosphate (R00315, EC 2.7.2.1). Catalysed by acetate kinase: NF557_07720.

Further reactions:
  2-Oxoglutarate + Taurine => L-Glutamate + Sulfoacetaldehyde. Taurine + 2-Oxoglutarate <=> Sulfoacetaldehyde + L-Glutamate (R01684, EC 2.6.1.55). Catalysed by taurine---2-oxoglutarate transaminase: NF557_01095.
  L-Glutamate => 2-Oxoglutarate. L-Glutamate + NAD+ + H2O <=> 2-Oxoglutarate + Ammonia + NADH + H+ (R00243, EC 1.4.1.2). Catalysed by glutamate dehydrogenase: NF557_11615.
  Taurine => 5-L-Glutamyl-taurine. (5-L-Glutamyl)-peptide + Taurine <=> Peptide + 5-L-Glutamyl-taurine (R01687, EC 2.3.2.2). Catalysed by gamma-glutamyltranspeptidase / glutathione hydrolase: NF557_02285, NF557_13885.
  L-Alanine <=> Pyruvate. L-Alanine + NAD+ + H2O <=> Pyruvate + Ammonia + NADH + H+ (R00396, EC 1.4.1.1). Catalysed by alanine dehydrogenase: ald (NF557_13990).

Modules complete in this genome:
  Phosphate acetyltransferase-acetate kinase pathway, acetyl-CoA => acetate (M00579)
